Cytochrome c (Cytochrome c 2.1, cyc-2.1, UniProt O44479)

Organism: Caenorhabditis elegans

Function:
Electron carrier protein. The oxidized form of the cytochrome c heme group can accept an electron from the heme group of the cytochrome c1 subunit of cytochrome reductase. Cytochrome c then transfers this electron to the cytochrome oxidase complex, the final protein carrier in the mitochondrial electron-transport chain.